Organism: Candidatus Nitrospira nitrosa. Proteins placed by automatic annotation (unreviewed entries).

Sub-pathway: (S)-dihydroorotate from bicarbonate
Step 1 of 3: carbamoyl-phosphate synthase (glutamine-hydrolyzing) (EC 6.3.5.5); glutaminase (EC 3.5.1.2). Genes: carA (COMA1_40025, A0A0S4LQK6)
  hydrogencarbonate + L-glutamine + 2 ATP + H2O = carbamoyl phosphate + L-glutamate + 2 ADP + phosphate + 2 H(+) [RHEA:18633]
  L-glutamine + H2O = L-glutamate + NH4(+) [RHEA:15889]
Step 1 of 3: carbamoyl-phosphate synthase (glutamine-hydrolyzing) (EC 6.3.5.5); carbamoyl-phosphate synthase (ammonia) (EC 6.3.4.16). Genes: carB (COMA1_40022, A0A0S4LIH7)
  hydrogencarbonate + L-glutamine + 2 ATP + H2O = carbamoyl phosphate + L-glutamate + 2 ADP + phosphate + 2 H(+) [RHEA:18633]
  hydrogencarbonate + NH4(+) + 2 ATP = carbamoyl phosphate + 2 ADP + phosphate + 2 H(+) [RHEA:18029]
Step 2 of 3: aspartate carbamoyltransferase (EC 2.1.3.2). Genes: pyrB (COMA1_40028, A0A0S4LLI4)
  carbamoyl phosphate + L-aspartate = N-carbamoyl-L-aspartate + phosphate + H(+) [RHEA:20013]
Step 3 of 3: dihydroorotase (EC 3.5.2.3). Genes: pyrC (COMA1_40027, A0A0S4LN85)
  (S)-dihydroorotate + H2O = N-carbamoyl-L-aspartate + H(+) [RHEA:24296]

Sub-pathway: UMP from orotate
Step 1 of 2: orotate phosphoribosyltransferase (EC 2.4.2.10). Genes: pyrE (COMA1_10980, A0A0S4L940)
  orotidine 5'-phosphate + diphosphate = orotate + 5-phospho-alpha-D-ribose 1-diphosphate [RHEA:10380]
Step 2 of 2: orotidine-5'-phosphate decarboxylase (EC 4.1.1.23). Genes: pyrF (COMA1_10536, A0A0S4L468)
  orotidine 5'-phosphate + H(+) = UMP + CO2 [RHEA:11596]

Not placed at a step:
Member: dihydroorotate oxidase (fumarate) (EC 1.3.98.1). Genes: pyrD (COMA1_80055, A0A0S4LU36)
  (S)-dihydroorotate + fumarate = orotate + succinate [RHEA:30059]
  (S)-dihydroorotate + A = orotate + AH2 [RHEA:18073]

Pathway: UMP biosynthesis via de novo pathway (pyrimidine metabolism) in Candidatus Nitrospira nitrosa.
